NAD(+) biosynthesis in Azonexus hydrophilus

Class: Cofactor biosynthesis. Proteins placed by automatic annotation (unreviewed entries).

Sub-pathway: deamido-NAD(+) from nicotinate D-ribonucleotide
Step 1 of 1: nicotinate-nucleotide adenylyltransferase (EC 2.7.7.18). Genes: nadD (BJN45_01270, A0A1R1IC68)
  nicotinate beta-D-ribonucleotide + ATP + H(+) = deamido-NAD(+) + diphosphate [RHEA:22860]

Sub-pathway: NAD(+) from deamido-NAD(+) (L-Gln route)
Step 1 of 1: NAD(+) synthase (glutamine-hydrolyzing) (EC 6.3.5.1). Genes: nadE (BJN45_05060, A0A1R1I762)
  deamido-NAD(+) + L-glutamine + ATP + H2O = L-glutamate + AMP + diphosphate + NAD(+) + H(+) [RHEA:24384]

Sub-pathway: iminoaspartate from L-aspartate (oxidase route)
Step 1 of 1: L-aspartate oxidase (EC 1.4.3.16). Genes: BJN45_07205 (A0A1R1I944)
  L-aspartate + O2 = iminosuccinate + H2O2 [RHEA:25876]

Sub-pathway: quinolinate from iminoaspartate
Step 1 of 1: quinolinate synthase (EC 2.5.1.72). Genes: nadA (BJN45_12280, A0A1R1I2M3)
  iminosuccinate + dihydroxyacetone phosphate = quinolinate + phosphate + 2 H2O + H(+) [RHEA:25888]

Not placed at a step:
Other members. Genes: BJN45_06855 (A0A1R1I805)
